L-kynurenine degradation in Geodermatophilus aquaeductus

Class: Amino-acid degradation. Proteins placed by automatic annotation (unreviewed entries).

Sub-pathway: L-alanine and anthranilate from L-kynurenine
Step 1 of 1: kynureninase (EC 3.7.1.3). Genes: kynU (SAMN06273567_107203, A0A521FAC4)
  3-hydroxy-L-kynurenine + H2O = 3-hydroxyanthranilate + L-alanine + H(+) [RHEA:25143]
  L-kynurenine + H2O = anthranilate + L-alanine + H(+) [RHEA:16813]
